Pathway: Pyruvate metabolism - Fulvia fulva
KEGG pathway ffu00620
Organism: Fulvia fulva (Eukaryotes > Fungi > Ascomycetes > Dothideomycetes)
The steps and any description are KEGG's general ones. This genome's genes are matched to them by orthology.
Class: Metabolism > Carbohydrate metabolism

## Pyruvate oxidation, pyruvate => acetyl-CoA (module M00307, complete in this genome)
Step 1: Pyruvate + Thiamin diphosphate => 2-(alpha-Hydroxyethyl)thiamine diphosphate. Pyruvate + Thiamin diphosphate <=> 2-(alpha-Hydroxyethyl)thiamine diphosphate + CO2 (R00014, EC 1.2.4.1). Catalysed by pyruvate dehydrogenase E1 component subunit alpha: CLAFUR5_06426; pyruvate dehydrogenase E1 component subunit beta: CLAFUR5_10032.
Step 2: 2-(alpha-Hydroxyethyl)thiamine diphosphate + Enzyme N6-(lipoyl)lysine <=> [Dihydrolipoyllysine-residue acetyltransferase] S-acetyldihydrolipoyllysine + Thiamin diphosphate (R03270, EC 1.2.4.1). Catalysed by pyruvate dehydrogenase E1 component subunit alpha: CLAFUR5_06426; pyruvate dehydrogenase E1 component subunit beta: CLAFUR5_10032.
Step 3: [Dihydrolipoyllysine-residue acetyltransferase] S-acetyldihydrolipoyllysine <=> Acetyl-CoA + Enzyme N6-(dihydrolipoyl)lysine. Acetyl-CoA + Enzyme N6-(dihydrolipoyl)lysine <=> CoA + [Dihydrolipoyllysine-residue acetyltransferase] S-acetyldihydrolipoyllysine (R02569, EC 2.3.1.12). Catalysed by pyruvate dehydrogenase E2 component (dihydrolipoyllysine-residue acetyltransferase): CLAFUR5_03674.
  Alternative to steps 1-3: Pyruvate => Acetyl-CoA. Pyruvate + CoA + NAD+ <=> Acetyl-CoA + CO2 + NADH + H+ (R00209, EC 1.2.1.104). Catalysed by pyruvate dehydrogenase E1 component subunit alpha: CLAFUR5_06426; pyruvate dehydrogenase E1 component subunit beta: CLAFUR5_10032; dihydrolipoyl dehydrogenase: CLAFUR5_09149; pyruvate dehydrogenase E2 component (dihydrolipoyllysine-residue acetyltransferase): CLAFUR5_03674.
Step 4: Enzyme N6-(dihydrolipoyl)lysine <=> Enzyme N6-(lipoyl)lysine. Enzyme N6-(dihydrolipoyl)lysine + NAD+ <=> Enzyme N6-(lipoyl)lysine + NADH + H+ (R07618, EC 1.8.1.4). Catalysed by dihydrolipoyl dehydrogenase: CLAFUR5_09149.

## Further reactions
  (S)-Malate <=> Pyruvate + CO2. (S)-Malate + NADP+ <=> Pyruvate + CO2 + NADPH + H+ (R00216, EC 1.1.1.40). Catalysed by malate dehydrogenase (oxaloacetate-decarboxylating)(NADP+): CLAFUR5_09671.
  Acetyl phosphate <=> Acetate. ATP + Acetate <=> ADP + Acetyl phosphate (R00315, EC 2.7.2.1). Catalysed by acetate kinase: CLAFUR5_05836.
  Oxaloacetate <=> (S)-Malate. (S)-Malate + NAD+ <=> Oxaloacetate + NADH + H+ (R00342, EC 1.1.1.37). Catalysed by malate dehydrogenase: CLAFUR5_03872, CLAFUR5_06682.
  Phosphoenolpyruvate => Pyruvate. ATP + Pyruvate <=> ADP + Phosphoenolpyruvate (R00200, EC 2.7.1.40). Catalysed by pyruvate kinase: CLAFUR5_02292.
  Acetyl phosphate => Acetate. Acetyl phosphate + H2O <=> Acetate + Orthophosphate (R00317, EC 3.6.1.7). Catalysed by acylphosphatase: CLAFUR5_09010.
  Acetyl-CoA => Acetate. Acetyl-CoA + H2O <=> CoA + Acetate (R00227, EC 3.1.2.1). Catalysed by acetyl-CoA hydrolase: CLAFUR5_03054.
  Acetate <=> Acetyl adenylate. ATP + Acetate <=> Diphosphate + Acetyl adenylate (R00316, EC 6.2.1.1). Catalysed by acetyl-CoA synthetase: CLAFUR5_04580, CLAFUR5_01294.
  Acetyl adenylate <=> Acetyl-CoA. Acetyl adenylate + CoA <=> AMP + Acetyl-CoA (R00236, EC 6.2.1.1). Catalysed by acetyl-CoA synthetase: CLAFUR5_04580, CLAFUR5_01294.
  Acetyl-CoA => Acetoacetyl-CoA. 2 Acetyl-CoA <=> CoA + Acetoacetyl-CoA (R00238, EC 2.3.1.9). Catalysed by acetyl-CoA C-acetyltransferase: CLAFUR5_08626, CLAFUR5_12075.
  Acetyl-CoA => (R)-2-Hydroxybutane-1,2,4-tricarboxylate. Acetyl-CoA + H2O + 2-Oxoglutarate <=> (R)-2-Hydroxybutane-1,2,4-tricarboxylate + CoA (R00271, EC 2.3.3.14). Catalysed by homocitrate synthase: CLAFUR5_12241.
  Acetyl-CoA => (S)-Malate. (S)-Malate + CoA <=> Acetyl-CoA + H2O + Glyoxylate (R00472, EC 2.3.3.9). Catalysed by malate synthase: CLAFUR5_02136.
  (S)-Malate <=> Pyruvate. (S)-Malate + NAD+ <=> Pyruvate + CO2 + NADH + H+ (R00214, EC 1.1.1.38). Catalysed by malate dehydrogenase (oxaloacetate-decarboxylating): CLAFUR5_04116.
  Pyruvate => Oxaloacetate. ATP + Pyruvate + HCO3- <=> ADP + Orthophosphate + Oxaloacetate (R00344, EC 6.4.1.1). Catalysed by pyruvate carboxylase: CLAFUR5_12301.
  Acetyl-CoA => Malonyl-CoA. ATP + Acetyl-CoA + HCO3- <=> ADP + Orthophosphate + Malonyl-CoA (R00742, EC 6.4.1.2). Catalysed by acetyl-CoA carboxylase / biotin carboxylase 1: CLAFUR5_06324.
  Acetyl-CoA => alpha-Isopropylmalate. alpha-Isopropylmalate + CoA <=> Acetyl-CoA + 3-Methyl-2-oxobutanoic acid + H2O (R01213, EC 2.3.3.13). Catalysed by 2-isopropylmalate synthase: CLAFUR5_03031.
  (R)-Lactate => Pyruvate. (R)-Lactate + 2 Ferricytochrome c <=> Pyruvate + 2 Ferrocytochrome c + 2 H+ (R00197, EC 1.1.2.4). Catalysed by D-lactate dehydrogenase (cytochrome): CLAFUR5_06011, CLAFUR5_11904.
  Pyruvate => (R)-Lactate. Pyruvate + (R)-2-Hydroxyglutarate <=> (R)-Lactate + 2-Oxoglutarate (R11593, EC 1.1.99.40). Catalysed by (R)-2-hydroxyglutarate---pyruvate transhydrogenase: CLAFUR5_06940.
  Oxaloacetate <=> Phosphoenolpyruvate. ATP + Oxaloacetate <=> ADP + Phosphoenolpyruvate + CO2 (R00341, EC 4.1.1.49). Catalysed by phosphoenolpyruvate carboxykinase (ATP): CLAFUR5_00702.
  Phosphoenolpyruvate => Pyruvate. Nucleoside triphosphate + Pyruvate <=> NDP + Phosphoenolpyruvate (R02320, EC 2.7.1.40). Catalysed by pyruvate kinase: CLAFUR5_02292.
  (S)-Malate <=> Fumarate. (S)-Malate <=> Fumarate + H2O (R01082, EC 4.2.1.2). Catalysed by fumarate hydratase, class II: CLAFUR5_01882.
  (S)-Lactate => Pyruvate. (S)-Lactate + 2 Ferricytochrome c <=> Pyruvate + 2 Ferrocytochrome c + 2 H+ (R00196, EC 1.1.2.3). Catalysed by L-lactate dehydrogenase (cytochrome): CLAFUR5_04254, CLAFUR5_06611, CLAFUR5_10301, CLAFUR5_14034, CLAFUR5_14193.
  (S)-Lactate => Acetate. (S)-Lactate + Oxygen <=> Acetate + CO2 + H2O (R00319, EC 1.13.12.4). Catalysed by lactate 2-monooxygenase: CLAFUR5_11374.
  Ethanol <=> Acetaldehyde. Ethanol + NADP+ <=> Acetaldehyde + NADPH + H+ (R00746, EC 1.1.1.2). Catalysed by alcohol dehydrogenase (NADP+): CLAFUR5_02020, CLAFUR5_03913, CLAFUR5_06047, CLAFUR5_06425, CLAFUR5_06692, CLAFUR5_00844, CLAFUR5_00845, CLAFUR5_05589.
  Acetaldehyde <=> Acetate. Acetaldehyde + NAD+ + H2O <=> Acetate + NADH + H+ (R00710, EC 1.2.1.3). Catalysed by aldehyde dehydrogenase (NAD+): CLAFUR5_07030, CLAFUR5_09829, CLAFUR5_09988, CLAFUR5_11421, CLAFUR5_11981, CLAFUR5_00560.
  Ethanol <=> Acetaldehyde. Ethanol + NAD+ <=> Acetaldehyde + NADH + H+ (R00754, EC 1.1.1.1). Catalysed by S-(hydroxymethyl)glutathione dehydrogenase / alcohol dehydrogenase: CLAFUR5_01044; alcohol dehydrogenase, propanol-preferring: CLAFUR5_02021, CLAFUR5_02047, CLAFUR5_07883, CLAFUR5_09360, CLAFUR5_10978.
  (R)-S-Lactoylglutathione => (R)-Lactate. (R)-S-Lactoylglutathione + H2O <=> Glutathione + (R)-Lactate (R01736, EC 3.1.2.6). Catalysed by hydroxyacylglutathione hydrolase: CLAFUR5_03412, CLAFUR5_03742.
  (R)-S-Lactoylglutathione <=> Methylglyoxal. (R)-S-Lactoylglutathione <=> Glutathione + Methylglyoxal (R02530, EC 4.4.1.5). Catalysed by lactoylglutathione lyase: CLAFUR5_00017.

## Compounds on the reference map, across all species
Pyruvate; Acetyl-CoA; Acetate; Oxaloacetate; Succinate; Formate; Thiamin diphosphate; Phosphoenolpyruvate; Malonyl-CoA; Acetaldehyde; Fumarate; (S)-Malate; (S)-Lactate; Acetyl phosphate; (R)-Lactate; Acetoacetyl-CoA; (S)-Lactaldehyde; Ethanol; Methylglyoxal; (R)-Lactaldehyde; (R)-2-Hydroxybutane-1,2,4-tricarboxylate; (R)-2-Ethylmalate; alpha-Isopropylmalate; Acetylenedicarboxylate; (R)-S-Lactoylglutathione; 2-Hydroxyethylenedicarboxylate; 2-(alpha-Hydroxyethyl)thiamine diphosphate; Acetyl adenylate; 2-Propylmalate; Enzyme N6-(lipoyl)lysine; Enzyme N6-(dihydrolipoyl)lysine; [Dihydrolipoyllysine-residue acetyltransferase] S-acetyldihydrolipoyllysine

## Modules complete in this genome
  Pyruvate oxidation, pyruvate => acetyl-CoA (M00307)

## Related pathways
  Glycolysis / Gluconeogenesis; Citrate cycle (TCA cycle); Fatty acid biosynthesis; Alanine, aspartate and glutamate metabolism; Glycine, serine and threonine metabolism; Valine, leucine and isoleucine biosynthesis; Lysine biosynthesis; Glyoxylate and dicarboxylate metabolism; Propanoate metabolism; Butanoate metabolism; Nicotinate and nicotinamide metabolism
